# C5-Branched dibasic acid metabolism - Streptomyces akebiae
KEGG pathway sakb00660
Organism: Streptomyces akebiae (Prokaryotes > Bacteria > Actinomycetota > Streptomyces)
Genes are placed on KEGG's reference pathway by orthology. The organism may not use every step.
Class: Metabolism > Carbohydrate metabolism

Isoleucine biosynthesis, pyruvate => 2-oxobutanoate (module M00535, partly present)
Step 1: Pyruvate => (R)-2-Methylmalate. Reaction R07399. No gene is listed for this step.
Step 2: (R)-2-Methylmalate <=> 2-Methylmaleate. (R)-2-Methylmalate <=> 2-Methylmaleate + H2O (R03896, EC 4.2.1.35). Catalysed by 3-isopropylmalate/(R)-2-methylmalate dehydratase large subunit: leuC (K1J60_12950), leuC (K1J60_26420); 3-isopropylmalate/(R)-2-methylmalate dehydratase small subunit: leuD (K1J60_12945), leuD (K1J60_26425).
Step 3: 2-Methylmaleate <=> D-erythro-3-Methylmalate. 2-Methylmaleate + H2O <=> D-erythro-3-Methylmalate (R03898, EC 4.2.1.35). Catalysed by 3-isopropylmalate/(R)-2-methylmalate dehydratase large subunit: leuC; 3-isopropylmalate/(R)-2-methylmalate dehydratase small subunit: leuD.
Step 4: D-erythro-3-Methylmalate <=> 2-Oxobutanoate. 2-Oxobutanoate + CO2 + NADH + H+ <=> D-erythro-3-Methylmalate + NAD+ (R00994, EC 1.1.1.85). Catalysed by 3-isopropylmalate dehydrogenase: K1J60_13100.

Further reactions
  Pyruvate => Parapyruvate. Parapyruvate <=> 2 Pyruvate (R00008, EC 4.1.3.17). Catalysed by 4-hydroxy-4-methyl-2-oxoglutarate aldolase: K1J60_03925.
  Pyruvate => (S)-2-Acetolactate. (S)-2-Acetolactate + CO2 <=> 2 Pyruvate (R00226, EC 2.2.1.6). Catalysed by acetolactate synthase I/II/III large subunit: K1J60_13180, K1J60_28085; acetolactate synthase I/III small subunit: ilvN (K1J60_13175).
  Itaconate <=> Itaconyl-CoA. ATP + Itaconate + CoA <=> ADP + Orthophosphate + Itaconyl-CoA (R02404, EC 6.2.1.5). Catalysed by succinyl-CoA synthetase alpha subunit: sucD (K1J60_07125), sucD (K1J60_16660); succinyl-CoA synthetase beta subunit: sucC (K1J60_07130), sucC (K1J60_16665).
  Itaconyl-CoA <=> Itaconate. Succinyl-CoA + Itaconate <=> Succinate + Itaconyl-CoA (R02407, EC 2.8.3.-). Catalysed by itaconate CoA-transferase: K1J60_35640.
  (S)-2-Methylmalate <=> (3S)-Citramalyl-CoA. Succinyl-CoA + (S)-2-Methylmalate <=> Succinate + (3S)-Citramalyl-CoA (R03154, EC 2.8.3.22). Catalysed by itaconate CoA-transferase: K1J60_35640.
